L-histidine biosynthesis in Anaerospora hongkongensis

Class: Amino-acid biosynthesis. Proteins placed by automatic annotation (unreviewed entries).

Sub-pathway: L-histidine from 5-phospho-alpha-D-ribose 1-diphosphate
Step 1 of 9: ATP phosphoribosyltransferase (EC 2.4.2.17). Genes: hisG (EV210_10228, A0A4R1QAD3)
  1-(5-phospho-beta-D-ribosyl)-ATP + diphosphate = 5-phospho-alpha-D-ribose 1-diphosphate + ATP [RHEA:18473]
Step 3 of 9: phosphoribosyl-AMP cyclohydrolase (EC 3.5.4.19); phosphoribosyl-ATP diphosphatase (EC 3.6.1.31). Genes: hisI (EV210_10221, A0A4R1Q2V8)
  1-(5-phospho-beta-D-ribosyl)-5'-AMP + H2O = 1-(5-phospho-beta-D-ribosyl)-5-[(5-phospho-beta-D-ribosylamino)methylideneamino]imidazole-4-carboxamide [RHEA:20049]
  1-(5-phospho-beta-D-ribosyl)-ATP + H2O = 1-(5-phospho-beta-D-ribosyl)-5'-AMP + diphosphate + H(+) [RHEA:22828]
Step 4 of 9: 1-(5-phosphoribosyl)-5-[(5-phosphoribosylamino)methylideneamino]imidazole-4-carboxamide isomerase (EC 5.3.1.16). Genes: hisA (EV210_10223, A0A4R1Q4C6)
  1-(5-phospho-beta-D-ribosyl)-5-[(5-phospho-beta-D-ribosylamino)methylideneamino]imidazole-4-carboxamide = 5-[(5-phospho-1-deoxy-D-ribulos-1-ylimino)methylamino]-1-(5-phospho-beta-D-ribosyl)imidazole-4-carboxamide [RHEA:15469]
Step 5 of 9: imidazole glycerol-phosphate synthase (EC 4.3.2.10). Genes: hisF (EV210_10222, A0A4R1Q911)
  5-[(5-phospho-1-deoxy-D-ribulos-1-ylimino)methylamino]-1-(5-phospho-beta-D-ribosyl)imidazole-4-carboxamide + L-glutamine = D-erythro-1-(imidazol-4-yl)glycerol 3-phosphate + 5-amino-1-(5-phospho-beta-D-ribosyl)imidazole-4-carboxamide + L-glutamate + H(+) [RHEA:24793]
Step 5 of 9: imidazole glycerol-phosphate synthase (EC 4.3.2.10); glutaminase (EC 3.5.1.2). Genes: hisH (EV210_10224, A0A4R1Q0P1)
  5-[(5-phospho-1-deoxy-D-ribulos-1-ylimino)methylamino]-1-(5-phospho-beta-D-ribosyl)imidazole-4-carboxamide + L-glutamine = D-erythro-1-(imidazol-4-yl)glycerol 3-phosphate + 5-amino-1-(5-phospho-beta-D-ribosyl)imidazole-4-carboxamide + L-glutamate + H(+) [RHEA:24793]
  L-glutamine + H2O = L-glutamate + NH4(+) [RHEA:15889]
Step 6 of 9: imidazoleglycerol-phosphate dehydratase (EC 4.2.1.19). Genes: hisB (EV210_10225, A0A4R1Q1R4)
  D-erythro-1-(imidazol-4-yl)glycerol 3-phosphate = 3-(imidazol-4-yl)-2-oxopropyl phosphate + H2O [RHEA:11040]
Step 7 of 9: histidinol-phosphate transaminase (EC 2.6.1.9). Genes: hisC (EV210_109119, A0A4R1PVF6), hisC (EV210_10226, A0A4R1Q0D2)
  L-histidinol phosphate + 2-oxoglutarate = 3-(imidazol-4-yl)-2-oxopropyl phosphate + L-glutamate [RHEA:23744]
Step 8 of 9: histidinol-phosphatase (EC 3.1.3.15). Genes: EV210_104267 (A0A4R1PZ92), EV210_109160 (A0A4R1Q5D9)
  L-histidinol phosphate + H2O = L-histidinol + phosphate [RHEA:14465]
Step 9 of 9: histidinol dehydrogenase (EC 1.1.1.23). Genes: hisD (EV210_10227, A0A4R1Q0D4)
  L-histidinol + 2 NAD(+) + H2O = L-histidine + 2 NADH + 3 H(+) [RHEA:20641]

Not placed at a step:
Other members. Genes: hisZ (EV210_10231, A0A4R1Q2W6)
